# RNA degradation - Streptomyces griseus
KEGG pathway sgr03018
Organism: Streptomyces griseus (Prokaryotes > Bacteria > Actinomycetota > Streptomyces)
Genes are placed on KEGG's reference pathway by orthology. The organism may not use every step.
Class: Genetic Information Processing > Folding, sorting and degradation

The correct processing, quality control and turnover of cellular RNA molecules are critical to many aspects in the expression of genetic information. In eukaryotes, two major pathways of mRNA decay exist and both pathways are initiated by poly(A) shortening of the mRNA. In the 5' to 3' pathway, this is followed by decapping which then permits the 5' to 3' exonucleolytic degradation of transcripts. In the 3' to 5' pathway, the exosome, a large multisubunit complex, plays a key role. The exosome exists in archaeal cells, too. In bacteria, endoribonuclease E, a key enzyme involved in RNA decay and processing, organizes a protein complex called degradosome. RNase E or R interacts with the phosphate-dependent exoribonuclease polynucleotide phosphorylase, DEAD-box helicases, and additional factors in the RNA-degrading complex.

[Genes]
- SGR_4940: hypothetical protein [K08300; EC 3.1.26.12]
- SGR_4439: putative enolase [K01689; EC 4.2.1.11]
- SGR_6721: putative enolase [K01689; EC 4.2.1.11]
- SGR_1783: putative guanosine pentaphosphate synthetase/polyribonucleotide nucleotidyltransferase alpha chain [K00962; EC 2.7.7.8]
- SGR_1706: putative ATP-dependent DNA helicase [K03654; EC 5.6.2.4]
- SGR_2970: putative ATP-dependent DNA helicase [K03654; EC 5.6.2.4]
- SGR_2179: putative transcription termination factor Rho [K03628]
- SGR_6729: putative transcription termination factor [K03628]
- SGR_1775: putative hydrolase of the metallo-beta-lactamase superfamily [K12574; EC 3.1.-.-]
- dnaK (SGR_3434): putative heat shock protein hsp70 [K04043]
- groEL1 (SGR_2769): putative GroEL1 [K04077; EC 5.6.1.7]
- groEL2 (SGR_3225): putative GroEL2 [K04077; EC 5.6.1.7]
- SGR_3936: putative polyphosphate kinase [K00937; EC 2.7.4.1]
- SGR_1025: conserved hypothetical protein [K22468; EC 2.7.4.34]
- SGR_5796: conserved hypothetical protein [K22468; EC 2.7.4.34]
- SGR_3683: putative RNA nucleotidyltransferase [K00974; EC 2.7.7.72, 3.1.3.-, 3.1.4.-]
